L-homocysteine biosynthesis in Ardenticatena maritima

Class: Amino-acid biosynthesis. Proteins placed by automatic annotation (unreviewed entries).

Sub-pathway: L-homocysteine from S-adenosyl-L-homocysteine
Step 1 of 1: adenosylhomocysteinase (EC 3.13.2.1). Genes: ahcY (ARMA_0135, A0A0M8K6H0)
  S-adenosyl-L-homocysteine + H2O = L-homocysteine + adenosine [RHEA:21708]
